Organism: Nitrosospira briensis. Proteins placed by automatic annotation (unreviewed entries).

Sub-pathway: glycine from L-serine
Step 1 of 1: glycine hydroxymethyltransferase (EC 2.1.2.1). Genes: glyA (SAMN05216386_2644, A0A1I5EG41)
  (6R)-5,10-methylene-5,6,7,8-tetrahydrofolate + glycine + H2O = (6S)-5,6,7,8-tetrahydrofolate + L-serine [RHEA:15481]

Pathway: glycine biosynthesis (amino-acid biosynthesis) in Nitrosospira briensis.
